Carbohydrate-active enzymes of one genome, by CAZy family (locus or protein name [GenBank protein]).
Glycoside Hydrolases (GH) in 36 proteins; GlycosylTransferases (GT) in 61 proteins; Polysaccharide Lyases (PL) in 1 proteins; Carbohydrate Esterases (CE) in 3 proteins; Carbohydrate-Binding Modules (CBM) in 6 proteins

GH1
  FIU93_14990 (BglA) [QFT68092.1]
GH2
  FIU93_09520 (UidA) [QFT67013.1]
  FIU93_27210 [QFT70504.1]
GH3
  FIU93_20870 (NagZ) [QFT69253.1]
GH5
  FIU93_27175 (CelC) [QFT70497.1]
GH8
  FIU93_12345 [QFT67568.1]
GH13
  FIU93_01710 (MalL) [QFT65476.1]
GH16
  FIU93_12565 (ExsH) [QFT67612.1]
GH20
  FIU93_21535 [QFT69383.1]
GH23
  FIU93_14745 (MltC) [QFT68044.1]
  FIU93_17530 (MltF) [QFT68599.1]
  FIU93_06905 (SlT) [QFT66500.1]
  FIU93_25540 (MltD) [QFT70177.1]
  FIU93_18105 [QFT68712.1]
GH24
  FIU93_14615 (RrrD) [QFT68018.1]
  FIU93_22600 [QFT69593.1]
GH25
  FIU93_08370 (Acm1) [QFT66790.1]
  FIU93_18815 (Acm2) [QFT68849.1]
GH31
  FIU93_09500 (YicI) [QFT67009.1]
GH36
  FIU93_11115 (RafA) [QFT67322.1]
GH42
  FIU93_11090 [QFT67317.1]
GH43+CBM91
  FIU93_04835 (XynB) [QFT66094.1]
GH51
  FIU93_29580 (AbfA) [QFT70975.1]
GH63
  FIU93_11290 [QFT67357.1]
GH102
  FIU93_05525 (MltA) [QFT66225.1]
GH103
  FIU93_10085 (Mltb2) [QFT67120.1]
  FIU93_23365 (Mltb4) [QFT69744.1]
  FIU93_15910 (Mltb3) [QFT68275.1]
  FIU93_24900 (Mltb5) [QFT70049.1]
  FIU93_03640 (Mltb1) [QFT65858.1]
GH114
  FIU93_20165 [QFT69114.1]
GH186
  FIU93_29855 (Mdog2) [QFT71030.1]
  FIU93_15210 (Mdog1) [QFT68136.1]
GH188
  FIU93_24970 (Ytet2) [QFT70063.1]
GHnc
  FIU93_28735 [QFT70806.1]
  FIU93_19725 [QFT69027.1]
GT1
  FIU93_25755 [QFT70219.1]
  FIU93_25770 [QFT70222.1]
  FIU93_26085 (ErycIII) [QFT70285.1]
GT2
  FIU93_12515 [QFT67602.1]
  FIU93_30530 [QFT71165.1]
  FIU93_18330 [QFT68757.1]
  FIU93_27195 [QFT70501.1]
  FIU93_04505 (Pgli1) [QFT66028.1]
  FIU93_02670 (Bcsa1) [QFT65666.1]
  FIU93_09025 [QFT66920.1]
  FIU93_01055 [QFT65346.1]
  FIU93_27260 (Opgh2) [QFT70514.1]
  FIU93_15200 (Opgh1) [QFT68134.1]
  FIU93_15760 (Pgli2) [QFT68245.1]
  FIU93_01715 [QFT65477.1]
  FIU93_03110 [QFT65754.1]
  FIU93_14205 [QFT67936.1]
  FIU93_04485 [QFT66024.1]
  FIU93_12355 (Bcsa2) [QFT67570.1]
  FIU93_21665 (ArnC) [QFT69409.1]
  FIU93_00420 [QFT65219.1]
  FIU93_24530 (TuaG) [QFT69975.1]
GT2+GT4
  FIU93_12555 (EpsJ) [QFT67610.1]
GT4
  FIU93_14225 (Murg1) [QFT67940.1]
  FIU93_30485 (Msha3) [QFT71156.1]
  FIU93_25765 (Pimb2) [QFT70221.1]
  FIU93_30525 (PglH) [QFT71164.1]
  FIU93_25760 (Pimb1) [QFT70220.1]
  FIU93_15620 (MgtA) [QFT68217.1]
  FIU93_27245 (Mfpsa2) [QFT70511.1]
  FIU93_12540 (KanE) [QFT67607.1]
  FIU93_12525 (Msha2) [QFT67604.1]
  FIU93_12490 (EpsD) [QFT67597.1]
  FIU93_25995 (Mfpsa1) [QFT70267.1]
  FIU93_04490 (RfaG) [QFT66025.1]
  FIU93_30475 (TreT) [QFT71154.1]
  FIU93_29205 (PglJ) [QFT70900.1]
  FIU93_24500 (TuaC) [QFT69970.1]
  FIU93_07680 (Msha1) [QFT66653.1]
  FIU93_30570 (PglA) [QFT71173.1]
  FIU93_27170 [QFT70496.1]
GT8
  FIU93_18735 [QFT68834.1]
GT17
  FIU93_16905 [QFT68474.1]
GT19
  FIU93_19555 (LpxB) [QFT68993.1]
GT26
  FIU93_27160 (TagA) [QFT70494.1]
GT28
  FIU93_07815 (UgtP) [QFT66680.1]
  FIU93_14845 (Murg2) [QFT68063.1]
GT30
  FIU93_00770 (WaaA) [QFT65289.1]
GT41
  FIU93_11885 [QFT67476.1]
GT51
  FIU93_06575 (Pbpg3) [QFT66434.1]
  FIU93_17510 (Mrca1) [QFT68595.1]
  FIU93_01950 (Pbpg1) [QFT65523.1]
  FIU93_19175 (Mrca2) [QFT68921.1]
  FIU93_24880 (PbpF) [QFT70045.1]
  FIU93_05575 (Pbpg2) [QFT66235.1]
GT83
  FIU93_25625 [QFT70193.1]
GT107
  FIU93_27010 (fragment) [QFT70466.1]
  FIU93_22215 [QFT69516.1]
GT119
  FIU93_14840 (FtsW) [QFT68062.1]
GTnc
  FIU93_07805 (fragment) [QFT66678.1]
PL1
  FIU93_30505 [QFT71160.1]
CE4
  FIU93_01290 (UaO) [QFT65393.1]
CE9
  FIU93_21450 (NagA) [QFT69366.1]
CE11
  FIU93_14880 (LpxC) [QFT68070.1]
CBM50
  FIU93_24080 [QFT69887.1]
  FIU93_16225 [QFT68338.1]
  FIU93_16555 [QFT68404.1]
  FIU93_20820 (NlpD) [QFT69243.1]
CBMnc
  FIU93_26005 [QFT70269.1]

The entry described above is Labrenzia sp. THAF35.